MapMan bin: Lipid metabolism > lipid degradation > fatty acid degradation > auxiliary degradation activities > dodecenoyl-CoA isomerase
Species: Allium sativum
Database: MapMan bin assignment (PLAZA 5.0)
Identifier: 5.7.3.5.1
Parent bin: Lipid metabolism > lipid degradation > fatty acid degradation > auxiliary degradation activities

Genes assigned to this bin (3):
- Asa8G03605
- Asa1G04123
- Asa0G03620
